Organism: Cyphellophora europaea CBS 101466. Proteins placed by automatic annotation (unreviewed entries).

Sub-pathway: CDP-diacylglycerol from sn-glycerol 3-phosphate
Step 3 of 3: phosphatidate cytidylyltransferase (EC 2.7.7.41). Genes: HMPREF1541_02414 (W2S3S5)
  a 1,2-diacyl-sn-glycero-3-phosphate + CTP + H(+) = a CDP-1,2-diacyl-sn-glycerol + diphosphate [RHEA:16229]

Not placed at a step:
Other members. Genes: HMPREF1541_07637 (W2RQM4)

Pathway: CDP-diacylglycerol biosynthesis (phospholipid metabolism) in Cyphellophora europaea CBS 101466.
